L-methionine biosynthesis via salvage pathway in Streptomyces aurantiacus JA 4570

Class: Amino-acid biosynthesis. Proteins placed by automatic annotation (unreviewed entries).

Sub-pathway: L-methionine from S-methyl-5-thio-alpha-D-ribose 1-phosphate
Step 1 of 6: S-methyl-5-thioribose-1-phosphate isomerase (EC 5.3.1.23). Genes: mtnA (STRAU_2609, S4ASD8)
  5-(methylsulfanyl)-alpha-D-ribose 1-phosphate = 5-(methylsulfanyl)-D-ribulose 1-phosphate [RHEA:19989]
